D-ribose degradation in Nitratireductor aquibiodomus

Class: Carbohydrate metabolism. Proteins placed by automatic annotation (unreviewed entries).

Sub-pathway: D-ribose 5-phosphate from beta-D-ribopyranose
Step 2 of 2: ribokinase (EC 2.7.1.15). Genes: rbsK (SAMN05216452_2814, A0A1H4LH84)
  D-ribose + ATP = D-ribose 5-phosphate + ADP + H(+) [RHEA:13697]
